A KEGG organism pathway
Organism: Aristaeella hokkaidonensis (Prokaryotes > Bacteria > Clostridia > Aristaeella)
The steps and any description are KEGG's general ones. This genome's genes are matched to them by orthology.
Only part of this genome's gene assignments is listed here.

[Interactions and regulation (reference wiring, genes placed by orthology)]
- nifS/JYE49_00050 [iscS]/JYE49_05945 [iscS] activates thiI.

[Genes]
- mnmA (JYE49_11890): tRNA 2-thiouridine(34) synthase MnmA [K00566; EC 2.8.1.13]
- thiI (JYE49_05940): tRNA 4-thiouridine(8) synthase ThiI [K03151; EC 2.8.1.4]
- JYE49_00050: cysteine desulfurase [K04487; EC 2.8.1.7]
- nifS (JYE49_04055): cysteine desulfurase NifS [K04487; EC 2.8.1.7]
- JYE49_05945: cysteine desulfurase [K04487; EC 2.8.1.7]

Name of this pathway: Sulfur relay system - Aristaeella hokkaidonensis
KEGG pathway ahc04122
Class: Genetic Information Processing > Folding, sorting and degradation
